Organism: Glycine max
Source: MapMan bin assignment (PLAZA 5.0)

Clathrin coated (CCV) machinery (124):
- Glyma.02G213600
- Glyma.06G029800
- Glyma.06G207701
- Glyma.20G040300
- LOC100305755 (uncharacterized LOC100305755)
- LOC100306047 (uncharacterized LOC100306047)
- LOC100306122 (clathrin adaptor protein complex small subunit)
- LOC100306313 (uncharacterized LOC100306313)
- LOC100306517 (uncharacterized LOC100306517)
- LOC100499666 (putative AP-1 complex subunit sigma-2)
- LOC100500054 (uncharacterized LOC100500054)
- LOC100500378 (uncharacterized LOC100500378)
- LOC100776763 (clathrin heavy chain 1)
- LOC100776929 (putative clathrin assembly protein At2g01600)
- LOC100777111 (auxilin-related protein 2)
- LOC100777258 (uncharacterized LOC100777258)
- LOC100777522 (beta-adaptin-like protein C)
- LOC100777567 (uncharacterized LOC100777567)
- LOC100778846 (clathrin heavy chain 1)
- LOC100778966 (dynamin-2B)
- LOC100779276 (AP-4 complex subunit epsilon)
- LOC100779375 (auxilin-related protein 2)
- LOC100779465 (AP-4 complex subunit sigma)
- LOC100780202 (AP-4 complex subunit epsilon)
- LOC100781055 (TSET complex member tstD)
- LOC100781324 (protein TPLATE)
- LOC100781426 (auxilin-related protein 2)
- LOC100781636 (uncharacterized LOC100781636)
- LOC100781795 (clathrin adaptor complex small subunit superfamily protein)
- LOC100782926 (AP-3 complex subunit mu)
- LOC100782939 (auxilin-like protein 1)
- LOC100783050 (clathrin light chain 1)
- LOC100783052 (AP-3 complex subunit delta)
- LOC100783084 (putative clathrin assembly protein At5g57200)
- LOC100784075 (epidermal growth factor receptor substrate 15-like 1)
- LOC100784577 (beta-adaptin-like protein C)
- LOC100784651 (clathrin heavy chain 2)
- LOC100784950 (protein MODIFIED TRANSPORT TO THE VACUOLE 1)
- LOC100785000 (putative clathrin assembly protein At1g25240)
- LOC100785717 (putative clathrin assembly protein At1g03050)
- LOC100786060 (putative clathrin assembly protein At5g57200)
- LOC100786617 (clathrin heavy chain 2)
- LOC100786715 (clathrin heavy chain 2)
- LOC100786844 (uncharacterized LOC100786844)
- LOC100787076 (putative clathrin assembly protein At2g25430)
- LOC100787122 (protein TPLATE)
- LOC100787845 (uncharacterized LOC100787845)
- LOC100788673 (clathrin light chain 1)
- LOC100788902 (uncharacterized LOC100788902)
- LOC100789330 (AP-5 complex subunit beta-1)
- LOC100789477 (AP-1 complex subunit mu-2)
- LOC100790260 (AP-2 complex subunit mu)
- LOC100790466 (protein MODIFIED TRANSPORT TO THE VACUOLE 1)
- LOC100791605 (AP-3 complex subunit mu)
- LOC100792918 (auxilin-related protein 1)
- LOC100793159 (epidermal growth factor receptor substrate 15-like 1)
- LOC100793418 (auxilin-related protein 2)
- LOC100793930 (AP-2 complex subunit alpha-1)
- LOC100794160 (putative clathrin assembly protein At2g01600)
- LOC100794495 (epidermal growth factor receptor substrate 15-like 1)
- LOC100795978 (auxilin-like protein 1)
- LOC100796067 (AP-5 complex subunit zeta-1)
- LOC100796656 (putative clathrin assembly protein At2g01600)
- LOC100796749 (clathrin coat assembly protein AP180)
- LOC100797148 (uncharacterized LOC100797148)
- LOC100798273 (AP-2 complex subunit alpha-1)
- LOC100798346 (dynamin-2B)
- LOC100799191 (AP-3 complex subunit mu-1-like)
- LOC100799406 (probable clathrin assembly protein At4g32285)
- LOC100800322 (putative clathrin assembly protein At1g25240)
- LOC100800891 (auxilin-like protein 1)
- LOC100800916 (AP-2 complex subunit mu)
- LOC100800985 (AP-4 complex subunit mu)
- LOC100801068 (AP-1 complex subunit mu-2)
- LOC100801153 (beta-adaptin-like protein A)
- LOC100801171 (AP-5 complex subunit beta-1)
- LOC100801416 (uncharacterized LOC100801416)
- LOC100802164 (AP-1 complex subunit gamma-2)
- LOC100802224 (clathrin heavy chain 1)
- LOC100802718 (AP3-complex subunit beta-A)
- LOC100803282 (putative clathrin assembly protein At2g25430)
- LOC100803368 (protein MODIFIED TRANSPORT TO THE VACUOLE 1)
- LOC100803452 (AP-2 complex subunit mu)
- LOC100804267 (uncharacterized LOC100804267)
- LOC100804284 (uncharacterized LOC100804284)
- LOC100805441 (uncharacterized LOC100805441)
- LOC100805443 (uncharacterized LOC100805443)
- LOC100806345 (AP3-complex subunit beta-A)
- LOC100806914 (AP-4 complex subunit epsilon)
- LOC100807007 (beta-adaptin-like protein C)
- LOC100807075 (AP-4 complex subunit mu)
- LOC100808175 (AP-1 complex subunit mu-2)
- LOC100808189 (clathrin heavy chain 1)
- LOC100808441 (putative clathrin assembly protein At4g02650)
- LOC100808804 (clathrin light chain 1)
- LOC100809385 (dynamin-2A)
- LOC100809730 (beta-adaptin-like protein A)
- LOC100809800 (AP-1 complex subunit mu-2)
- LOC100810513 (AP-1 complex subunit sigma-1)
- LOC100812794 (putative clathrin assembly protein At1g03050)
- LOC100813474 (uncharacterized LOC100813474)
- LOC100813540 (AP-5 complex subunit mu)
- LOC100813550 (uncharacterized LOC100813550)
- LOC100814144 (auxilin-related protein 2)
- LOC100814886 (putative clathrin assembly protein At1g25240)
- LOC100815152 (AP-1 complex subunit gamma-2)
- LOC100815221 (AP-3 complex subunit delta)
- LOC100815975 (putative clathrin assembly protein At4g25940)
- LOC100816942 (auxilin-like protein 1)
- LOC100817075 (AP-1 complex subunit gamma-2)
- LOC100817245 (auxilin-like protein 1)
- LOC100817703 (clathrin light chain 1)
- LOC100818117 (clathrin light chain 1)
- LOC100818165 (putative clathrin assembly protein At5g57200)
- LOC100818930 (actin cytoskeleton-regulatory complex protein pan1)
- LOC100819211 (AP-2 complex subunit mu)
- LOC100819573 (AP-4 complex subunit epsilon)
- LOC100820002 (J domain-containing protein required for chloroplast accumulation response 1)
- LOC100820241 (J domain-containing protein required for chloroplast accumulation response 1)
- LOC100820255 (clathrin light chain 1)
- LOC100820294 (dynamin-2A)
- LOC100820544 (uncharacterized LOC100820544)
- LOC102669023 (putative clathrin assembly protein At1g25240)
- LOC547986 (clathrin heavy chain)

Coat protein recruiting (67):
- LOC100801306 (probable ADP-ribosylation factor GTPase-activating protein AGD6)
- LOC100817495 (probable ADP-ribosylation factor GTPase-activating protein AGD14)
- LOC100802691 (probable ADP-ribosylation factor GTPase-activating protein AGD15)
- LOC100499890 (uncharacterized LOC100499890)
- LOC100818318 (ARF guanine-nucleotide exchange factor GNL2)
- LOC100816276 (ADP-ribosylation factor-like)
- ARF (ADP-ribosylation factor)
- LOC100802587 (ADP-ribosylation factor)
- LOC100815426 (ADP-ribosylation factor 1)
- LOC100778302 (ADP-ribosylation factor GTPase-activating protein AGD7)
- LOC100527908 (uncharacterized LOC100527908)
- Glyma.06G164667
- LOC100796006 (ADP-ribosylation factor GTPase-activating protein AGD2)
- LOC100806567 (ADP-ribosylation factor GTPase-activating protein AGD12)
- LOC100780452 (ADP-ribosylation factor GTPase-activating protein AGD5)
- LOC100499903 (uncharacterized LOC100499903)
- LOC100789988 (brefeldin A-inhibited guanine nucleotide-exchange protein 2)
- LOC100815076 (ADP-ribosylation factor GTPase-activating protein AGD5)
- LOC100789910 (ADP-ribosylation factor GTPase-activating protein AGD5)
- LOC100810806 (ADP-ribosylation factor GTPase-activating protein AGD12)
- LOC100778623 (ADP-ribosylation factor)
- LOC100789796 (probable ADP-ribosylation factor GTPase-activating protein AGD8)
- LOC100527744 (ADP-ribosylation factor)
- LOC100780239 (ARF guanine-nucleotide exchange factor GNOM)
- Glyma.11G205900
- LOC100782540 (brefeldin A-inhibited guanine nucleotide-exchange protein 5)
- LOC100802024 (ARF guanine-nucleotide exchange factor GNOM)
- LOC100785169 (probable ADP-ribosylation factor GTPase-activating protein AGD8)
- LOC100789134 (ADP-ribosylation factor GTPase-activating protein AGD3)
- LOC100777084 (ADP-ribosylation factor GTPase-activating protein AGD12)
- LOC100808042 (ADP-ribosylation factor 2)
- LOC100797931 (ADP-ribosylation factor)
- LOC100794995 (brefeldin A-inhibited guanine nucleotide-exchange protein 5)
- LOC100801578 (brefeldin A-inhibited guanine nucleotide-exchange protein 1)
- LOC100803735 (probable ADP-ribosylation factor GTPase-activating protein AGD15)
- LOC100790876 (ADP-ribosylation factor GTPase-activating protein AGD12)
- LOC100788316 (probable ADP-ribosylation factor GTPase-activating protein AGD14)
- LOC100798227 (ADP-ribosylation factor GTPase-activating protein AGD3)
- LOC100305554 (uncharacterized LOC100305554)
- Glyma.18G221400
- LOC100789153 (ARF guanine-nucleotide exchange factor GNOM)
- LOC100305887 (ADP-ribosylation factor A1E-like protein)
- LOC100813814 (ADP-ribosylation factor-like protein 5)
- LOC100807631 (ADP-ribosylation factor 2)
- LOC100805153 (ADP-ribosylation factor 1-like)
- LOC100789436 (ADP-ribosylation factor 2-B)
- LOC100778814 (brefeldin A-inhibited guanine nucleotide-exchange protein 2)
- LOC100792658 (ADP-ribosylation factor GTPase-activating protein AGD7)
- LOC100816853 (probable ADP-ribosylation factor GTPase-activating protein AGD15)
- LOC100811766 (ARF guanine-nucleotide exchange factor GNOM)
- LOC100792517 (ADP-ribosylation factor GTPase-activating protein AGD3)
- LOC100783833 (brefeldin A-inhibited guanine nucleotide-exchange protein 2)
- LOC100781846 (ADP-ribosylation factor)
- LOC100796740 (ADP-ribosylation factor GTPase-activating protein AGD4)
- LOC100797073 (ADP-ribosylation factor GTPase-activating protein AGD1)
- LOC100796123 (ADP-ribosylation factor 2)
- LOC100798955 (brefeldin A-inhibited guanine nucleotide-exchange protein 2)
- LOC100789674 (ARF guanine-nucleotide exchange factor GNOM)
- LOC100807561 (probable ADP-ribosylation factor GTPase-activating protein AGD5-like)
- LOC100306021 (uncharacterized LOC100306021)
- LOC100794964 (probable ADP-ribosylation factor GTPase-activating protein AGD14)
- LOC100784083 (ARF guanine-nucleotide exchange factor GNOM)
- LOC100791271 (ADP-ribosylation factor-like protein)
- LOC100780727 (probable ADP-ribosylation factor GTPase-activating protein AGD15)
- LOC100813389 (brefeldin A-inhibited guanine nucleotide-exchange protein 1)
- LOC100806519 (ADP-ribosylation factor GTPase-activating protein AGD7)
- LOC100526848 (uncharacterized LOC100526848)

Vacuolar protein sorting (17):
- LOC100820115 (vacuolar-sorting receptor 1)
- LOC100801920 (protein LIKE COV 2)
- LOC100806422 (vacuolar-sorting receptor 1)
- LOC100791248 (receptor homology region, transmembrane domain- and RING domain-containing protein 2)
- LOC100792693 (uncharacterized LOC100792693)
- LOC100776184 (vacuolar-sorting receptor 1)
- LOC100305375 (uncharacterized LOC100305375)
- LOC100807869 (vacuolar-sorting receptor 1)
- LOC100804577 (protein LIKE COV 3)
- LOC100790467 (vacuolar-sorting receptor 6)
- LOC100793048 (receptor homology region, transmembrane domain- and RING domain-containing protein 2)
- LOC100815266 (vacuolar-sorting receptor 1)
- LOC100800382 (vacuolar-sorting receptor 6)
- LOC100800188 (protein LIKE COV 1)
- LOC100807514 (vacuolar-sorting receptor 1)
- LOC100803958 (vacuolar-sorting receptor 1)
- LOC100777949 (vacuolar-sorting receptor 1)

Tethering (239):
LOC100804432, LOC100787322, Glyma.01G202400, LOC100784850, LOC100799595, LOC100794537, LOC100793073, LOC100783534, GMR2, LOC102669622, LOC100305642, LOC100804956, LOC100817378, LOC121173094, LOC100799270, LOC100819281, LOC100812079, LOC100818801, LOC100815284, LOC100792036, LOC100814360, LOC100799439, LOC100812482, LOC100809676, LOC100810735,
LOC100794919, LOC100499740, LOC100781501, LOC100783193, LOC100780720, LOC100809527, LOC100815793, LOC100816795, LOC100813181, LOC100813062, LOC100797461, LOC100779149, LOC100778830, LOC100795634, LOC100788476, LOC100813403, LOC100306147, LOC100817329, LOC100778374, LOC100796980, LOC100810054, LOC100799871, Glyma.18G186501, LOC100779691, LOC100305599,
LOC100780896, LOC100818700, LOC100797794, LOC100792151, LOC100809666, LOC100792001, LOC100787603, LOC100804340, LOC100781889, LOC100781470, LOC100810011, LOC100816794, LOC100794271, LOC547654, LOC100808045, LOC100784316, LOC100794330, LOC100784816, LOC100805089, Glyma.19G216151, LOC100811441, LOC100812581, LOC100812423, LOC100817661, RAB2,
LOC100803473, LOC100809867, LOC100791359, LOC100782753, LOC100805185, SRA2, GMR1, Glyma.17G114400, LOC100791620, LOC100775609, LOC100808333, LOC100804711, LOC100818891, LOC100526887, LOC100806396, LOC100805995, LOC100775887, LOC100499980, LOC100805928, LOC100499773, LOC100790708, LOC100779203, LOC100788883, LOC100800693, LOC100807498,
LOC100812967, LOC100305769, LOC100780869, LOC100783389, LOC100809001, LOC100499844, LOC100500544, LOC100777041, LOC100789765, LOC100793002, LOC100814725, LOC100777799, LOC100799521, LOC100799021, LOC100805386, LOC100784107, LOC100791062, LOC100775232, LOC100792187, LOC100794255, LOC100305609, LOC100780581, LOC100813513, LOC100816074, LOC100796142,
LOC100789187, LOC100527726, LOC100804947, LOC100527601, LOC100791462, LOC100782628, LOC100785710, LOC100796823, LOC100799887, LOC100789008, LOC100778100, LOC100779190, LOC100780863, Glyma.14G155300, LOC100784639, LOC100527786, LOC100808058, LOC100795939, LOC100814949, LOC102660957, LOC100801690, LOC100527312, LOC100814534, LOC100779729, LOC100795325,
LOC100818694, LOC100815700, LOC100527037, LOC100810943, LOC100527651, LOC100818676, LOC100785792, LOC100805342, LOC100788152, LOC100785695, LOC100795946, LOC100787725, LOC100789579, Glyma.12G049550, LOC100805808, LOC100803563, LOC100796204, LOC100786900, Glyma.12G134900, LOC100780673, LOC100783333, LOC100499822, LOC100816268, LOC100790955, LOC100306448,
LOC100808518, LOC100810958, LOC100797258, LOC100799852, LOC100809869, LOC100778662, LOC100811679, LOC547878, LOC100785153, LOC100785775, LOC100816501, LOC100820137, LOC100802162, LOC100787120, LOC100787264, LOC100803274, LOC100787614, LOC100786439, LOC121173763, LOC100789747, LOC100807251, LOC100784538, LOC100791150, LOC100813743, LOC100775990,
Glyma.12G165301, LOC100789903, LOC100785217, LOC100794376, LOC100819895, LOC100526880, LOC100777704, LOC100818056, LOC100500172, LOC100808578, LOC100799802, LOC100781547, LOC100793557, LOC100777017, LOC100793642, LOC100785104, LOC100815283, LOC100810759, LOC100782008, LOC100790511, LOC100790031, LOC100795309, LOC100794989, LOC547655, LOC100782619,
LOC100776049, LOC100499898, LOC100807759, LOC100793279, LOC100781746, LOC100789039, LOC100793920, LOC100792686, LOC100527366, LOC100800345, LOC100807900, LOC100305824, LOC100811758, LOC100804273

Target membrane fusion (134):
- LOC100807669 (uncharacterized LOC100807669)
- LOC100305690 (putative golgi SNARE protein)
- LOC100781569 (syntaxin-124)
- LOC100527319 (vesicle transport v-SNARE family protein)
- LOC100806781 (putative SNAP25 homologous protein SNAP30)
- Glyma.19G162700
- LOC100790221 (syntaxin-121)
- LOC100794076 (SNAP25 homologous protein SNAP33-like)
- LOC100500329 (putative bet1-like SNARE 1-1)
- LOC100814836 (bet1-like SNARE 1-1)
- LOC100796579 (novel plant SNARE 11-like)
- LOC100820382 (putative vesicle-associated membrane protein)
- LOC100777251 (syntaxin-71)
- LOC100803902 (membrin-11-like)
- LOC100808089 (vesicle-associated membrane protein 714)
- LOC100306642 (uncharacterized LOC100306642)
- SNAP02 (soluble NSF attachment protein SNAP02)
- LOC100777402 (vesicle-associated membrane protein 727)
- LOC100778540 (SNARE superfamily protein)
- LOC100782786 (vacuolar protein sorting-associated protein 45 homolog)
- LOC100306329 (SNARE superfamily protein)
- LOC100795447 (syntaxin-61-like)
- LOC100801744 (vesicle transport v-SNARE 13-like)
- LOC100814264 (vesicle-associated membrane protein 724)
- LOC100806307 (vesicle-associated membrane protein 727)
- LOC100805494 (nuclear transport factor 2)
- LOC100500089 (putative vesicle-associated membrane protein)
- LOC100796741 (syntaxin-43)
- LOC100778011 (syntaxin-81)
- LOC100500007 (uncharacterized LOC100500007)
- LOC100793347 (syntaxin-121)
- LOC100776508 (uncharacterized LOC100776508)
- LOC100804314 (putative vesicle-associated membrane protein 726-like)
- LOC100779259 (vesicle-fusing ATPase)
- LOC100793138 (uncharacterized LOC100793138)
- LOC100793612 (syntaxin-61)
- LOC100795925 (uncharacterized LOC100795925)
- LOC100788811 (phytolongin Phyl1.1)
- LOC100786529 (syntaxin-71)
- LOC100800991 (syntaxin-132)
- SNAP11 (soluble NSF attachment protein 11)
- LOC100500358 (uncharacterized LOC100500358)
- LOC100782049 (uncharacterized LOC100782049)
- LOC100786616 (putative vesicle-associated membrane protein 726)
- LOC100814718 (vesicle-associated membrane protein 711)
- LOC100500645 (golgi snare 12-like protein)
- Glyma.09G097700
- SNAP09 (soluble NSF attachment protein 9)
- LOC100806698 (SNAP25 homologous protein SNAP33)
- LOC100780765 (membrin-11)
- LOC100797885 (Golgi SNAP receptor complex member 1-1)
- SNAP18 (soluble NSF attachment protein SNAP18)
- LOC100781950 (vesicle-associated membrane protein-like protein)
- LOC100799016 (myosin-11)
- LOC100779708 (syntaxin-112)
- LOC100782188 (vesicle-associated membrane protein 711)
- LOC100777383 (syntaxin-31)
- LOC100782666 (syntaxin-51)
- LOC100809258 (syntaxin-121)
- LOC100796477 (syntaxin-22)
- LOC100799609 (vesicle-associated membrane protein 722)
- LOC100527252 (putative vesicle-associated membrane protein)
- LOC100780958 (syntaxin-71-like)
- LOC100811900 (uncharacterized LOC100811900)
- LOC100811494 (syntaxin-32)
- LOC100819272 (syntaxin-71)
- LOC100803941 (vesicle-associated membrane protein 711)
- LOC100816016 (syntaxin-related protein KNOLLE)
- LOC100787129 (syntaxin-61-like)
- LOC100779801 (uncharacterized LOC100779801)
- LOC100815385 (vesicle transport v-SNARE 13-like)
- Glyma.07G025100
- LOC100780306 (phytolongin Phyl2.2)
- LOC100792743 (phytolongin Phyl1.1)
- LOC100793323 (SNAP25 homologous protein SNAP33-like)
- LOC100808430 (phytolongin Phyl2.2)
- LOC100780787 (vesicle-associated membrane protein 714-like)
- LOC112997615 (syntaxin-112)
- LOC100820063 (vesicle-associated membrane protein 713-like)
- LOC100781527 (25.3 kDa vesicle transport protein)
- LOC100799493 (syntaxin-related protein KNOLLE)
- Glyma.04G097000
- LOC100804448 (putative SNAP25 homologous protein SNAP30)
- LOC100818014 (bet1-like SNARE 1-2)
- LOC100803251 (vesicle-associated membrane protein 722)
- LOC100808718 (syntaxin-121-like)
- LOC100789613 (vesicle-associated membrane protein 722)
- Glyma.04G166200
- LOC100500028 (uncharacterized LOC100500028)
- LOC100803629 (syntaxin-43-like)
- LOC100812474 (uncharacterized LOC100812474)
- LOC100785456 (bet1-like SNARE 1-2)
- LOC100804155 (syntaxin-71)
- LOC100819710 (syntaxin-31-like)
- LOC100811200 (syntaxin-22)
- LOC100810956 (syntaxin-32)
- LOC100777961 (syntaxin-32)
- LOC100786429 (novel plant SNARE 11)
- LOC100810149 (syntaxin-22)
- LOC100789659 (syntaxin-43)
- Glyma.02G282800
- LOC100802965 (vacuolar protein sorting-associated protein 45 homolog)
- LOC100795552 (25.3 kDa vesicle transport protein-like)
- LOC100818999 (syntaxin-124)
- LOC100797056 (syntaxin-43)
- LOC100777534 (uncharacterized LOC100777534)
- LOC100800411 (myosin-11)
- LOC100787141 (syntaxin-22)
- LOC100778493 (syntaxin-32)
- LOC100786244 (vesicle-associated membrane protein 724)
- LOC100817729 (syntaxin-71)
- LOC100789318 (syntaxin-121)
- LOC100805869 (syntaxin-124)
- Glyma.14G058652
- LOC100801587 (syntaxin-81-like)
- LOC100786259 (vesicle transport v-SNARE 11)
- LOC100794038 (syntaxin-52)
- VAMP721D (vesicle-associated membrane protein 721d)
- LOC100799465 (syntaxin-51)
- LOC100790368 (syntaxin-61)
- LOC100499670 (uncharacterized LOC100499670)
- LOC100809874 (SNAP25 homologous protein SNAP33)
- LOC100787783 (bet1-like protein At4g14600)
- LOC100816145 (vesicle transport v-SNARE 13-like)
- LOC100810727 (syntaxin-121)
- LOC100791583 (syntaxin-132)
- LOC100779110 (25.3 kDa vesicle transport protein)
- LOC100795077 (novel plant SNARE 13)
- LOC547656 (syntaxin)
- LOC100791847 (vesicle-fusing ATPase)
- Glyma.17G199500
- GOS12 (SNARE GOS12)
- LOC100793060 (putative vesicle-associated membrane protein 726)
- LOC100807404 (putative syntaxin-131-like)

MapMan bin: Vesicle trafficking > post-Golgi trafficking
Identifier: 22.3
Parent bin: Vesicle trafficking
Child terms with annotated genes: Vesicle trafficking > post-Golgi trafficking > clathrin coated vesicle (CCV) machinery (124); Vesicle trafficking > post-Golgi trafficking > coat protein recruiting (67); Vesicle trafficking > post-Golgi trafficking > vacuolar protein sorting (17); Vesicle trafficking > post-Golgi trafficking > vesicle tethering (239); Vesicle trafficking > post-Golgi trafficking > target membrane fusion (134)
